# Lipid metabolism > lipid degradation > fatty acid degradation > glyoxylate cycle > citrate synthase

Organism: Saccharum spontaneum
Source: MapMan bin assignment (PLAZA 5.0)

Genes assigned to this bin (3):
- Sspon.04G0014600-1A
- Sspon.04G0014600-2B
- Sspon.04G0014600-3C

Identifier: 5.7.3.6.1
Parent bin: Lipid metabolism > lipid degradation > fatty acid degradation > glyoxylate cycle
